# DCAR_010064 targets

Organism: Daucus carota
Source: PlantRegMap
Method: promoter scan with the factor's binding motif, no further support

Genes with the motif in their promoter (468):
DCAR_018928, DCAR_013200, DCAR_008714, DCAR_006879, DCAR_011466, DCAR_017505, DCAR_003671, DCAR_005652, DCAR_004150, DCAR_021229, DCAR_018993, DCAR_022494, DCAR_014174, DCAR_015945, DCAR_013959, DCAR_006546, DCAR_001001, DCAR_017373, DCAR_015854, DCAR_021702, DCAR_004070, DCAR_010804, DCAR_024900, DCAR_019451, DCAR_020278,
DCAR_004374, DCAR_017168, DCAR_019950, DCAR_028630, DCAR_023779, DCAR_029816, DCAR_025195, DCAR_031291, DCAR_005904, DCAR_011401, DCAR_019998, DCAR_028824, DCAR_009335, DCAR_023324, DCAR_004836, DCAR_013633, DCAR_021950, DCAR_010544, DCAR_008046, DCAR_019590, DCAR_020669, DCAR_004767, DCAR_003905, DCAR_032111, DCAR_025566,
DCAR_018772, DCAR_021694, DCAR_030185, DCAR_008553, DCAR_031690, DCAR_018663, DCAR_019265, DCAR_014176, DCAR_024257, DCAR_026671, DCAR_019027, DCAR_027833, DCAR_027187, DCAR_005874, DCAR_020374, DCAR_028817, DCAR_012624, DCAR_004194, DCAR_023423, DCAR_018187, DCAR_031006, DCAR_025823, DCAR_031038, DCAR_024925, DCAR_013892,
DCAR_012595, DCAR_024719, DCAR_019799, DCAR_004937, DCAR_003109, DCAR_002432, DCAR_018035, DCAR_032312, DCAR_006333, DCAR_015764, DCAR_016098, DCAR_005982, DCAR_021943, DCAR_016145, DCAR_013288, DCAR_023341, DCAR_030965, DCAR_009887, DCAR_000888, DCAR_003699, DCAR_010768, DCAR_011832, DCAR_007452, DCAR_009098, DCAR_011054,
DCAR_017283, DCAR_025977, DCAR_028959, DCAR_021719, DCAR_006970, DCAR_009778, DCAR_005840, DCAR_018002, DCAR_017420, DCAR_003387, DCAR_004758, DCAR_015802, DCAR_002626, DCAR_003637, DCAR_031233, DCAR_007968, DCAR_026846, DCAR_003383, DCAR_022278, DCAR_016873, DCAR_021204, DCAR_011943, DCAR_012479, DCAR_020540, DCAR_020477,
DCAR_000794, DCAR_014618, DCAR_005581, DCAR_008713, DCAR_000727, DCAR_010351, DCAR_004521, DCAR_009000, DCAR_012206, DCAR_012602, DCAR_014955, DCAR_014896, DCAR_015577, DCAR_022042, DCAR_007713, DCAR_008370, DCAR_030853, DCAR_002918, DCAR_028784, DCAR_008340, DCAR_032044, DCAR_013952, DCAR_023606, DCAR_004510, DCAR_020211,
DCAR_024820, DCAR_018023, DCAR_003789, DCAR_029374, DCAR_007695, DCAR_019489, DCAR_019469, DCAR_030198, DCAR_032424, DCAR_017745, DCAR_003310, DCAR_014964, DCAR_027913, DCAR_026698, DCAR_018054, DCAR_020433, DCAR_030187, DCAR_003257, DCAR_008886, DCAR_021444, DCAR_024175, DCAR_005186, DCAR_017008, DCAR_032073, DCAR_006384,
DCAR_001081, DCAR_005461, DCAR_029027, DCAR_031967, DCAR_005380, DCAR_006069, DCAR_006821, DCAR_016768, DCAR_016172, DCAR_004491, DCAR_023462, DCAR_008634, DCAR_027082, DCAR_010564, DCAR_014169, DCAR_004077, DCAR_015895, DCAR_029210, DCAR_029866, DCAR_004757, DCAR_015924, DCAR_004278, DCAR_012255, DCAR_005440, DCAR_032191,
DCAR_025735, DCAR_004936, DCAR_013359, DCAR_007069, DCAR_010731, DCAR_005433, DCAR_007583, DCAR_002701, DCAR_019967, DCAR_024301, DCAR_026187, DCAR_019165, DCAR_010021, DCAR_007694, DCAR_008746, DCAR_014842, DCAR_020127, DCAR_015540, DCAR_024451, DCAR_002178, DCAR_025783, DCAR_005240, DCAR_010574, DCAR_010887, DCAR_005893,
DCAR_031727, DCAR_029422, DCAR_028401, DCAR_031116, DCAR_026218, DCAR_012984, DCAR_028213, DCAR_027282, DCAR_007596, DCAR_015096, DCAR_018217, DCAR_017085, DCAR_010880, DCAR_014092, DCAR_026950, DCAR_003098, DCAR_008492, DCAR_002750, DCAR_027520, DCAR_004892, DCAR_012618, DCAR_010186, DCAR_003522, DCAR_030239, DCAR_027549,
DCAR_001892, DCAR_026058, DCAR_007509, DCAR_018502, DCAR_023672, DCAR_017135, DCAR_021334, DCAR_024098, DCAR_021234, DCAR_015629, DCAR_010310, DCAR_003802, DCAR_029955, DCAR_022073, DCAR_008802, DCAR_009875, DCAR_001771, DCAR_031130, DCAR_002729, DCAR_015160, DCAR_007657, DCAR_002041, DCAR_026807, DCAR_018099, DCAR_015116,
DCAR_025293, DCAR_017748, DCAR_029867, DCAR_027731, DCAR_028310, DCAR_030199, DCAR_012276, DCAR_005888, DCAR_030096, DCAR_018354, DCAR_027047, DCAR_027825, DCAR_024492, DCAR_002697, DCAR_016871, DCAR_022065, DCAR_009704, DCAR_016625, DCAR_012342, DCAR_003625, DCAR_029585, DCAR_017516, DCAR_032372, DCAR_018848, DCAR_030583,
DCAR_032496, DCAR_009127, DCAR_001825, DCAR_018410, DCAR_028580, DCAR_021634, DCAR_032466, DCAR_006976, DCAR_023885, DCAR_012285, DCAR_020277, DCAR_024901, DCAR_006251, DCAR_011518, DCAR_026355, DCAR_011535, DCAR_004790, DCAR_020003, DCAR_022512, DCAR_026221, DCAR_023262, DCAR_027381, DCAR_006290, DCAR_028655, DCAR_006701,
DCAR_001309, DCAR_015185, DCAR_030643, DCAR_006810, DCAR_027374, DCAR_025244, DCAR_015990, DCAR_029415, DCAR_002490, DCAR_030289, DCAR_032314, DCAR_018052, DCAR_019964, DCAR_023269, DCAR_002943, DCAR_030387, DCAR_028382, DCAR_010144, DCAR_027635, DCAR_029738, DCAR_013055, DCAR_013833, DCAR_024678, DCAR_014585, DCAR_026787,
DCAR_002519, DCAR_024821, DCAR_018670, DCAR_013148, DCAR_016826, DCAR_012123, DCAR_022699, DCAR_018881, DCAR_015078, DCAR_004162, DCAR_013793, DCAR_019076, DCAR_027379, DCAR_010168, DCAR_008311, DCAR_003427, DCAR_021245, DCAR_017884, DCAR_021824, DCAR_014053, DCAR_006752, DCAR_011192, DCAR_012718, DCAR_011565, DCAR_002062,
DCAR_022571, DCAR_009431, DCAR_020132, DCAR_014049, DCAR_018702, DCAR_000552, DCAR_017082, DCAR_022022, DCAR_004867, DCAR_004533, DCAR_021455, DCAR_015379, DCAR_019359, DCAR_013248, DCAR_021100, DCAR_017183, DCAR_011679, DCAR_014564, DCAR_021218, DCAR_005357, DCAR_021927, DCAR_023460, DCAR_007055, DCAR_019790, DCAR_013740,
DCAR_018941, DCAR_016874, DCAR_001489, DCAR_013353, DCAR_010187, DCAR_011741, DCAR_024847, DCAR_018452, DCAR_030146, DCAR_018250, DCAR_022356, DCAR_027496, DCAR_008043, DCAR_002431, DCAR_018058, DCAR_031135, DCAR_026971, DCAR_024929, DCAR_021339, DCAR_004561, DCAR_001161, DCAR_008399, DCAR_006915, DCAR_017699, DCAR_012601,
DCAR_032534, DCAR_025988, DCAR_028727, DCAR_019842, DCAR_018060, DCAR_012448, DCAR_031597, DCAR_017892, DCAR_007236, DCAR_004082, DCAR_024865, DCAR_013044, DCAR_023921, DCAR_032487, DCAR_015428, DCAR_030647, DCAR_028862, DCAR_027664, DCAR_016305, DCAR_001472, DCAR_030840, DCAR_001964, DCAR_007702, DCAR_000527, DCAR_008836,
DCAR_025066, DCAR_026286, DCAR_003844, DCAR_005005, DCAR_020018, DCAR_007638, DCAR_028374, DCAR_020894, DCAR_006833, DCAR_005298, DCAR_023211, DCAR_019536, DCAR_021346, DCAR_011889, DCAR_003611, DCAR_000845, DCAR_019472, DCAR_016963
